Coenzyme F0 biosynthesis in Rhodoplanes roseus

Class: Cofactor biosynthesis. Proteins placed by automatic annotation (unreviewed entries).

Member: 5-amino-6-(D-ribitylamino)uracil--L-tyrosine 4-hydroxyphenyl transferase (EC 2.5.1.147); 7,8-didemethyl-8-hydroxy-5-deazariboflavin synthase (EC 4.3.1.32). Genes: fbiC (CH341_23170, A0A327KSW9)
  5-amino-6-(D-ribitylamino)uracil + L-tyrosine + S-adenosyl-L-methionine = 5-amino-5-(4-hydroxybenzyl)-6-(D-ribitylimino)-5,6-dihydrouracil + 2-iminoacetate + 5'-deoxyadenosine + L-methionine + H(+) [RHEA:55200]
  5-amino-5-(4-hydroxybenzyl)-6-(D-ribitylimino)-5,6-dihydrouracil + S-adenosyl-L-methionine = 7,8-didemethyl-8-hydroxy-5-deazariboflavin + 5'-deoxyadenosine + L-methionine + NH4(+) + H(+) [RHEA:55204]
